Tetrahydrofolylpolyglutamate biosynthesis in Nakaseomyces glabratus CBS 138

Class: Cofactor biosynthesis. Proteins placed by automatic annotation (unreviewed entries).

Member: tetrahydrofolate synthase (EC 6.3.2.17). Genes: MET7 (CAGL0J03762g, Q6FPH6)
  (6S)-5,6,7,8-tetrahydrofolyl-(gamma-L-Glu)(n) + L-glutamate + ATP = (6S)-5,6,7,8-tetrahydrofolyl-(gamma-L-Glu)(n+1) + ADP + phosphate + H(+) [RHEA:10580]
Member: dihydrofolate synthase (EC 6.3.2.12). Genes: FOL3 (CAGL0K03553g, Q6FN15)
  7,8-dihydropteroate + L-glutamate + ATP = 7,8-dihydrofolate + ADP + phosphate + H(+) [RHEA:23584]
